Ascorbate and aldarate metabolism - Mycosarcoma maydis
KEGG pathway uma00053
Organism: Mycosarcoma maydis (Eukaryotes > Fungi > Basidiomycetes > Ustilaginomycetes)
The steps and any description are KEGG's general ones. This genome's genes are matched to them by orthology.
Only part of this genome's gene assignments is listed here.
Class: Metabolism > Carbohydrate metabolism

Ascorbate biosynthesis, animals, glucose-1P => ascorbate (module M00129, partly present)
1) D-Glucose 1-phosphate => UDP-glucose. UTP + D-Glucose 1-phosphate <=> Diphosphate + UDP-glucose (R00289, EC 2.7.7.9). Catalysed by UTP--glucose-1-phosphate uridylyltransferase: UMAG_05584.
2) UDP-glucose => UDP-glucuronate. UDP-glucose + H2O + 2 NAD+ <=> UDP-glucuronate + 2 NADH + 2 H+ (R00286, EC 1.1.1.22). Catalysed by UDPglucose 6-dehydrogenase: UMAG_00118.
3) UDP-glucuronate <=> beta-D-Glucuronoside. Reaction R01383.
4) beta-D-Glucuronoside => D-Glucuronate. Reaction R01478.
5) D-Glucuronate <=> L-Gulonate. L-Gulonate + NADP+ <=> D-Glucuronate + NADPH + H+ (R01481, EC 1.1.1.2). Catalysed by alcohol dehydrogenase (NADP+): UMAG_01861.
6) L-Gulonate <=> L-Gulono-1,4-lactone. L-Gulono-1,4-lactone + H2O <=> L-Gulonate (R02933, EC 3.1.1.17). Catalysed by gluconolactonase: UMAG_05603.
7) L-Gulono-1,4-lactone => Ascorbate. L-Gulono-1,4-lactone + Oxygen <=> L-xylo-Hexulonolactone + Hydrogen peroxide (R03184, EC 1.1.3.8). Catalysed by L-gulonolactone oxidase: UMAG_10013. Then: Ascorbate <=> L-xylo-Hexulonolactone (R00647). Non-enzymatic. Alternatively: L-Gulono-1,4-lactone + Oxygen <=> Ascorbate + Hydrogen peroxide (R10053, EC 1.1.3.8). Catalysed by L-gulonolactone oxidase: UMAG_10013.

Further reactions
myo-Inositol => D-Glucuronate. myo-Inositol + Oxygen <=> D-Glucuronate + H2O (R01184, EC 1.13.99.1). Catalysed by inositol oxygenase: UMAG_00029.
D-Glucuronolactone <=> D-Glucarate. D-Glucuronolactone + NAD+ + 2 H2O <=> D-Glucarate + NADH + H+ (R02957, EC 1.2.1.3). Catalysed by aldehyde dehydrogenase (NAD+): UMAG_02508, UMAG_03523, UMAG_10596, UMAG_11241; aldehyde dehydrogenase family 7 member A1: UMAG_03665.
2,5-Dioxopentanoate <=> 2-Oxoglutarate. 2,5-Dioxopentanoate + NADP+ + H2O <=> 2-Oxoglutarate + NADPH + H+ (R00264, EC 1.2.1.3). Catalysed by aldehyde dehydrogenase (NAD+): UMAG_02508, UMAG_03523, UMAG_10596, UMAG_11241.
D-Arabinose <=> D-Arabinono-1,4-lactone. D-Arabinose + NAD+ <=> D-Arabinono-1,4-lactone + NADH + H+ (R01574, EC 1.1.1.116). Catalysed by D-arabinose 1-dehydrogenase: UMAG_02683.
